Type IV secretion system in Glycocaulis alkaliphilus 6B-8

Genome GCF_004000605.1 (Alphaproteobacteria); 10 of 18 orthologous groups present.

- VirB2, Type IV secretion/DNA transfer system pilin VirB2/TrbC (COG3838): X907_RS07655 (WP_009802150.1, 109 aa)
- VirB4, Type IV secretion system ATPase VirB4 (COG3451): X907_RS07665 (WP_112062326.1, 819 aa)
- VirB9, Type IV secretion/DNA transfer system protein VirB9/TraO/TrbG/CagX (COG3504): X907_RS07690 (WP_112062328.1, 345 aa)
- VirB10, Type IV secretion/DNA transfer system protein VirB10/TraF (COG2948): X907_RS07695 (WP_112062329.1, 392 aa)
- VirD2, Type IV secretion/DNA transfer system DNA endonuclease (relaxase) VirD2 (COG3843): X907_RS07635 (WP_009802154.1, 585 aa)
- VirD4, Type IV secretion/DNA transfer system ATPase VirD4/TraG/TraD (COG3505): X907_RS07640 (WP_127566788.1, 669 aa)
- TraF, Type IV secretion/DNA transfer system protease TraF (COG4959): X907_RS07620 (WP_009802157.1, 192 aa)
- TrbD, Type IV secretion/DNA transfer system protein TrbD, VirB3/TrbD family (COG5268): X907_RS07660 (WP_009802149.1, 89 aa)
- TrbF, Type IV secretion/DNA transfer system protein TrbF, VirB8/TrbF family (COG3701): X907_RS07685 (WP_112062327.1, 227 aa)
- TrbL, Type IV secretion/DNA transfer system protein TrbL, VirB6//TrbL family (COG3846): X907_RS07680 (WP_009802145.1, 428 aa)
Not found in this genome: VirB1 (COG6031), VirB3 (COG3702), VirB5 (COG6032), VirB6 (COG3704), VirB7 (COG6033), VirB8 (COG3736), VirB11 (COG0630), VirJ (COG3946)
